L-homocysteine biosynthesis in Mycetocola tolaasinivorans

Class: Amino-acid biosynthesis. Proteins placed by automatic annotation (unreviewed entries).

Sub-pathway: L-homocysteine from S-adenosyl-L-homocysteine
Step 1 of 1: adenosylhomocysteinase (EC 3.13.2.1). Genes: ahcY (D9V32_07600, A0A3L7A9F9)
  S-adenosyl-L-homocysteine + H2O = L-homocysteine + adenosine [RHEA:21708]
